Organism: Solanum lycopersicum
Source: MapMan bin assignment (MapMan store resource 539)

Synthase complex (33):
- Solyc04g015740
- LOC104648484 (protein TRACHEARY ELEMENT DIFFERENTIATION-RELATED 6)
- Solyc06g060160
- LOC101247910 (kinesin-like protein KIN-4A)
- LOC101244034 (protein unc-13 homolog)
- LOC101248888 (cellulose synthase A catalytic subunit 7 [UDP-forming])
- LOC101250357 (protein KINESIN LIGHT CHAIN-RELATED 2-like)
- Solyc04g054480
- LOC101261539 (cellulose synthase A catalytic subunit 1 [UDP-forming])
- Solyc06g054660
- LOC101246281 (cellulose synthase A catalytic subunit 4 [UDP-forming])
- Solyc03g033280
- LOC101244370 (endoglucanase 25-like)
- LOC101260024 (cellulose synthase A catalytic subunit 2 [UDP-forming])
- LOC101250111 (uncharacterized LOC101250111)
- LOC101248382 (cellulose synthase A catalytic subunit 2 [UDP-forming])
- LOC101265885 (protein CELLULOSE SYNTHASE INTERACTIVE 3-like)
- LOC101267672 (cellulose synthase A catalytic subunit 8 [UDP-forming])
- LOC101247112 (protein CANDIDATE G-PROTEIN COUPLED RECEPTOR 7)
- LOC101254155 (endoglucanase 12)
- LOC101246863 (cellulose synthase A catalytic subunit 3 [UDP-forming])
- LOC101263703 (probable cellulose synthase A catalytic subunit 3 [UDP-forming])
- Cel3 (endo-1,4-beta-glucanase)
- LOC101265982 (cellulose synthase A catalytic subunit 5 [UDP-forming])
- LOC101264303 (uncharacterized membrane protein At1g16860)
- Solyc08g008650
- Solyc09g005920
- LOC101253530 (probable glycosyltransferase STELLO1)
- LOC101257147 (uncharacterized membrane protein At1g16860)
- LOC138347340 (protein TRACHEARY ELEMENT DIFFERENTIATION-RELATED 7-like)
- LOC101245154 (protein CANDIDATE G-PROTEIN COUPLED RECEPTOR 7-like)
- Solyc02g091000
- Solyc08g008460

Network assembly (18):
- Solyc01g103860
- LOC101258301 (glycosyltransferase-like KOBITO 1)
- LOC101263360 (glycosyltransferase-like protein)
- LOC101260415 (COBRA-like protein 4)
- LOC101253146 (COBRA-like protein 4)
- LOC101252834 (protein COBRA)
- LOC101260407 (COBRA-like protein 4)
- COBRA-like (protein COBRA-like)
- Solyc09g075540
- LOC101257902 (COBRA-like protein 10)
- Solyc07g064200
- LOC101260119 (COBRA-like protein 4)
- LOC101252859 (chitinase-like protein 1)
- Solyc01g111050
- Solyc01g103877
- LOC101267739 (COBRA-like protein 7)
- LOC101254426 (chitinase-like protein 1)
- LOC101259823 (COBRA-like protein 1)

Modification (6):
- cellulase (endo-1,4-beta-glucanase precursor)
- Solyc12g055970
- cel7 (endo-1,4-beta-D-glucanase)
- Cel2 (endo-1,4-beta-glucanase precursor)
- LOC101246575 (endoglucanase 5)
- Cel8 (endo-beta-1,4-D-glucanase)

MapMan bin: Cell wall organisation > cellulose
Identifier: 21.1
Parent bin: Cell wall organisation
Child terms with annotated genes: Cell wall organisation > cellulose > cellulose synthase complex (CSC) (33); Cell wall organisation > cellulose > cellulose-hemicellulose network assembly (18); Cell wall organisation > cellulose > cellulose modification (6)
